# Other types of O-glycan biosynthesis - Labeo rohita (rohu)
KEGG pathway lroh00514
Organism: Labeo rohita (rohu) (Eukaryotes > Animals > Fishes > Cypriniformes)
The steps and any description are KEGG's general ones. This genome's genes are matched to them by orthology.
Class: Metabolism > Glycan biosynthesis and metabolism

[Reactions]
  UDP-alpha-D-galactose + Procollagen 5-hydroxy-L-lysine <=> UDP + 5-(D-Galactosyloxy)-L-lysine-procollagen (R03380, EC 2.4.1.50). Catalysed by collagen beta-1,O-galactosyltransferase: colgalt1a (127163213), colgalt2b (127170287), cercam (127172335), colgalt1b (127180499), colgalt2a (127182230); lysyl hydroxylase/galactosyltransferase/glucosyltransferase: plod3 (127154944).
  UDP-glucose + 5-(D-Galactosyloxy)-L-lysine-procollagen <=> UDP + 1,2-D-Glucosyl-5-D-(galactosyloxy)-L-lysine-procollagen (R04491, EC 2.4.1.66). Catalysed by lysyl hydroxylase/galactosyltransferase/glucosyltransferase: plod3.
  UDP-N-acetyl-D-galactosamine + [Protein]-L-serine <=> UDP + Tn antigen (R05907, EC 2.4.1.41). Catalysed by polypeptide N-acetylgalactosaminyltransferase: galnt10 (127152412), 127154268, galnt6 (127154699), galnt11 (127155820), 127156844, 127156846, 127156847, galnt18a (127157111), galnt7 (127163570), 127163998, 127163999, 127164002, galnt9 (127166032), galnt18b (127168073), galntl6 (127169437), galnt3 (127170891), galnt13 (127170923), 127171139, galnt2 (127174957), galnt17 (127177646), galnt1 (127178238), galnt16 (127179592), galnt12 (127181913), galnt4 (127182075), galnt14 (127183352).
  UDP-D-galactose + Tn antigen <=> UDP + Thomsen-Friedenreich antigen (R05908, EC 2.4.1.122). Catalysed by glycoprotein-N-acetylgalactosamine 3-beta-galactosyltransferase: c1galt1la (127154384), c1galt1lb (127166750), c1galt1a (127181612); C1GALT1-specific chaperone 1: c1galt1c1 (127175926).
  Dolichyl phosphate D-mannose + [Protein]-L-serine <=> Dolichyl phosphate + G13027 (R07620, EC 2.4.1.109). Catalysed by dolichyl-phosphate-mannose-protein mannosyltransferase: pomt1 (127165823), pomt2 (127179794).
  UDP-D-xylose + G13051 <=> UDP + G03532 (R09290, EC 2.4.2.42). Catalysed by UDP-D-xylose:beta-D-glucoside alpha-1,3-D-xylosyltransferase: gxylt1a (127156719), gxylt1b (127164536), gxylt2 (127167265).
  GDP-L-fucose + [Protein]-L-serine <=> GDP + G13052 (R09295, EC 2.4.1.221). Catalysed by peptide-O-fucosyltransferase: pofut1 (127154426), pofut2 (127170638).
  UDP-N-acetyl-D-glucosamine + G13052 <=> UDP + G13053 (R09296, EC 2.4.1.222). Catalysed by fringe: mfng (127153757), lfng (127163071), rfng (127174236).
  CMP-N-acetylneuraminate + G13054 <=> CMP + G05914 (R09297, EC 2.4.3.6). Catalysed by N-acetyllactosaminide alpha-2,3-sialyltransferase (sialyltransferase 6): st3gal3b (127153309), st3gal3a (127166256).
  CMP-N-acetylneuraminate + G13054 <=> CMP + G10982 (R09298, EC 2.4.3.1). Catalysed by beta-galactoside alpha-2,6-sialyltransferase (sialyltransferase 1): st6gal1 (127151945); beta-galactoside alpha-2,6-sialyltransferase (sialyltransferase 2): st6gal2b (127167151), st6gal2a (127170491).
  UDP-D-galactose + G13053 <=> UDP + G13054 (R09299, EC 2.4.1.-). Catalysed by beta-1,4-galactosyltransferase 1: b4galt1l (127176044), b4galt1 (127181503); beta-1,4-galactosyltransferase 2: b4galt2 (127178204); beta-1,4-galactosyltransferase 3: b4galt3 (127154682), si:dkey-199f5.8 (127178466).
  UDP-N-acetyl-D-glucosamine + [Protein]-L-serine <=> UDP + G12573 (R09304, EC 2.4.1.255). Catalysed by protein O-GlcNAc transferase: ogt.1 (127161698); EGF domain-specific O-GlcNAc transferase: eogt (127172969).
  UDP-D-glucose + [Protein]-L-serine <=> UDP + G13051 (R09315, EC 2.4.1.376). Catalysed by EGF-domain serine glucosyl/xylosyltransferase: poglut1 (127170415).
  UDP-D-glucose + G13052 <=> UDP + G10981 (R09316, EC 2.4.1.-). Catalysed by UDP-glucose:O-linked fucose beta-1,3-glucosyltransferase: b3glctb (127172495), b3glcta (127177699).
  UDP-D-xylose + G03532 <=> UDP + G10913 (R12637, EC 2.4.2.62). Catalysed by xylosyl alpha-1,3-xylosyltransferase: xxylt1 (127172745).

[Other genes on the map]
  pofut3 (127172561): peptide-O-fucosyltransferase [K09669; EC 2.4.1.221]
  pofut4 (127176036): peptide-O-fucosyltransferase [K11257; EC 2.4.1.221]
